Pathway: Integrated stress response (ISR) signaling pathway - Paraclostridium sordellii
KEGG pathway psor04156
Organism: Paraclostridium sordellii (Prokaryotes > Bacteria > Clostridia > Paraclostridium)
Derived from the reference map by orthology, which does not show that the pathway is active here.
Only part of this genome's gene assignments is listed here.
Class: Cellular Processes > Cell growth and death

## Genes
  RSJ16_03360: molecular chaperone DnaK [K04043]
  RSJ16_16645: molecular chaperone GroEL [K04077; EC 5.6.1.7]
